Base excision repair - Crossiella sp. CA-258035
KEGG pathway cros03410
Organism: Crossiella sp. CA-258035 (Prokaryotes > Bacteria > Actinomycetota > Crossiella)
Derived from the reference map by orthology, which does not show that the pathway is active here.
Class: Genetic Information Processing > Replication and repair

Base excision repair (BER) is the predominant DNA damage repair pathway for the processing of small base lesions, derived from oxidation and alkylation damages. BER is normally defined as DNA repair initiated by lesion-specific DNA glycosylases and completed by either of the two sub-pathways: short-patch BER where only one nucleotide is replaced and long-patch BER where 2-13 nucleotides are replaced. Each sub-pathway of BER relies on the formation of protein complexes that assemble at the site of the DNA lesion and facilitate repair in a coordinated fashion. This process of complex formation appears to provide an increase in specificity and efficiency to the BER pathway, thereby facilitating the maintenance of genome integrity by preventing the accumulation of highly toxic repair intermediates.

Genes
* nth (N8J89_01400): endonuclease III [K10773; EC 3.2.2.-, 4.2.99.18]
* N8J89_34165: uracil-DNA glycosylase [K03648; EC 3.2.2.27]
* N8J89_01910: A/G-specific adenine glycosylase [K03575; EC 3.2.2.31]
* N8J89_11970: DNA-3-methyladenine glycosylase [K03652; EC 3.2.2.21]
* N8J89_00480: Fpg/Nei family DNA glycosylase [K10563; EC 3.2.2.23, 4.2.99.18]
* mutM (N8J89_34090): bifunctional DNA-formamidopyrimidine glycosylase/DNA-(apurinic or apyrimidinic site) lyase [K10563; EC 3.2.2.23, 4.2.99.18]
* N8J89_06840: Fpg/Nei family DNA glycosylase [K05522; EC 3.2.2.-, 4.2.99.18]
* N8J89_32940: DNA glycosylase [K05522; EC 3.2.2.-, 4.2.99.18]
* N8J89_05485: DNA-3-methyladenine glycosylase 2 family protein [K13529; EC 3.2.2.21]
* N8J89_36970: AlkA N-terminal domain-containing protein [K13529; EC 3.2.2.21]
* N8J89_36735: DNA-3-methyladenine glycosylase I [K01246; EC 3.2.2.20]
* mug (N8J89_25565): G/U mismatch-specific DNA glycosylase [K03649; EC 3.2.2.28]
* N8J89_22595: UdgX family uracil-DNA binding protein [K21929; EC 3.2.2.27]
* N8J89_37415: uracil-DNA glycosylase [K21929; EC 3.2.2.27]
* N8J89_04075: exodeoxyribonuclease III [K01142; EC 3.1.11.2]
* N8J89_41335: deoxyribonuclease IV [K01151; EC 3.1.21.2]
* polA (N8J89_30305): DNA polymerase I [K02335; EC 2.7.7.7]
* ligA (N8J89_24590): NAD-dependent DNA ligase LigA [K01972; EC 6.5.1.2]
* ligA (N8J89_34510): NAD-dependent DNA ligase LigA [K01972; EC 6.5.1.2]
